Hopanoid biosynthesis in Ruminiclostridium sufflavum DSM 19573

Class: Secondary metabolite biosynthesis. Proteins placed by automatic annotation (unreviewed entries).

Other members. Genes: LY28_01735 (A0A318XKQ6), LY28_01737 (A0A318XYT8)
